Organism: Antarctobacter heliothermus SMS3, genome GCF_002237555.1 (Alphaproteobacteria); 6 of 8 orthologous groups of one pathway present.

- MET3, Sulfate adenylyltransferase small subunit (COG2046; EC 2.7.7.4): ANTHELSMS3_RS07405 (WP_094034312.1, 692 aa)
  sulfate + ATP + H(+) = adenosine 5'-phosphosulfate + diphosphate
- CysC, Adenylylsulfate kinase (COG0529; EC 2.7.1.25): ANTHELSMS3_RS07405 (WP_094034312.1, 692 aa)
  adenosine 5'-phosphosulfate + ATP = 3'-phosphoadenylyl sulfate + ADP + H(+)
- CysH, Phosphoadenylyl sulfate (PAPS) reductase (COG0175; EC 1.8.4.8): ANTHELSMS3_RS16060 (WP_198319824.1, 256 aa)
  [thioredoxin]-disulfide + sulfite + adenosine 3',5'-bisphosphate + 2 H(+) = [thioredoxin]-dithiol + 3'-phosphoadenylyl sulfate
- CysI, Sulfite reductase beta subunit (hemoprotein) (COG0155; EC 1.8.1.2): ANTHELSMS3_RS12515 (WP_094035152.1, 381 aa), ANTHELSMS3_RS16065 (WP_094035754.1, 556 aa)
  hydrogen sulfide + 3 NADP(+) + 3 H2O = sulfite + 3 NADPH + 4 H(+)
- CysE, Serine acetyltransferase (COG1045; EC 2.3.1.30): ANTHELSMS3_RS04305 (WP_094033798.1, 162 aa), ANTHELSMS3_RS14945 (WP_094035568.1, 268 aa)
  L-serine + acetyl-CoA = O-acetyl-L-serine + CoA
- CysK, Cysteine synthase (COG0031; EC 2.5.1.47): ANTHELSMS3_RS05855 (WP_094034065.1, 319 aa), ANTHELSMS3_RS13440 (WP_094035312.1, 344 aa), ANTHELSMS3_RS20130 (WP_094036425.1, 358 aa)
  O-acetyl-L-serine + hydrogen sulfide = L-cysteine + acetate
Not found in this genome: CysN (COG2895), CysJ (COG0369)

Pathway or system: Cysteine biosynthesis.
